5-phospho-alpha-D-ribose 1-diphosphate biosynthesis in Marinobacter flavimaris

Class: Metabolic intermediate biosynthesis. Proteins placed by automatic annotation (unreviewed entries).

Sub-pathway: 5-phospho-alpha-D-ribose 1-diphosphate from D-ribose 5-phosphate (route I)
Step 1 of 1: ribose-phosphate diphosphokinase (EC 2.7.6.1). Genes: prs (DXI23_04795, A0A3D8H4I8)
  D-ribose 5-phosphate + ATP = 5-phospho-alpha-D-ribose 1-diphosphate + AMP + H(+) [RHEA:15609]
